MapMan bin: Protein biosynthesis > ribosome biogenesis > rRNA biosynthesis > ITS2 rRNA removal > rRNA processing factor (APUM24)
Species: Solanum lycopersicum
Database: MapMan bin assignment (MapMan store resource 539)
Identifier: 17.1.1.9.3
Parent bin: Protein biosynthesis > ribosome biogenesis > rRNA biosynthesis > ITS2 rRNA removal

Genes assigned to this bin (1):
- LOC101266558 (pumilio homolog 24)
